Propanoate degradation in Chromobacterium sinusclupearum

Class: Organic acid metabolism. Proteins placed by automatic annotation (unreviewed entries).

Member: aconitate hydratase (EC 4.2.1.3); 2-methylisocitrate dehydratase (EC 4.2.1.99). Genes: acnB (C2134_19230, A0A2K4MK11)
  citrate = D-threo-isocitrate [RHEA:10336]
  (2S,3R)-3-hydroxybutane-1,2,3-tricarboxylate = 2-methyl-cis-aconitate + H2O [RHEA:17941]
Member: methylisocitrate lyase (EC 4.1.3.30). Genes: prpB (C2134_11860, A0A2K4MMV3)
  (2S,3R)-3-hydroxybutane-1,2,3-tricarboxylate = pyruvate + succinate [RHEA:16809]
